A KEGG organism pathway
Organism: Halobellus limi (Prokaryotes > Archaea > Methanobacteriota > Halobellus)
The steps and any description are KEGG's general ones. This genome's genes are matched to them by orthology.

Reaction sequence 1
Step 1: Propanoyl-CoA => (S)-Methylmalonyl-CoA. ATP + Propanoyl-CoA + HCO3- <=> ADP + Orthophosphate + (S)-Methylmalonyl-CoA (R01859, EC 6.4.1.3). Catalysed by acetyl-CoA/propionyl-CoA/long-chain acyl-CoA carboxylase, biotin carboxylase, biotin carboxyl carrier protein: DV707_05170; acetyl-CoA/propionyl-CoA carboxylase carboxyl transferase subunit: DV707_04160; acetyl-CoA/propionyl-CoA carboxylase, PccX subunit: DV707_04155.
Step 2: (S)-Methylmalonyl-CoA <=> (R)-Methylmalonyl-CoA. (R)-Methylmalonyl-CoA <=> (S)-Methylmalonyl-CoA (R02765, EC 5.1.99.1). Catalysed by methylmalonyl-CoA/ethylmalonyl-CoA epimerase: mce (DV707_10120).
Step 3: (R)-Methylmalonyl-CoA <=> Succinyl-CoA (R00833, EC 5.4.99.2). Catalysed by methylmalonyl-CoA mutase, C-terminal domain: DV707_11620.

Further reactions
- L-Leucine <=> 4-Methyl-2-oxopentanoate. L-Leucine + 2-Oxoglutarate <=> 4-Methyl-2-oxopentanoate + L-Glutamate (R01090, EC 2.6.1.42). Catalysed by branched-chain amino acid aminotransferase: DV707_02590, DV707_13445.
- Enzyme N6-(dihydrolipoyl)lysine => Enzyme N6-(lipoyl)lysine. Enzyme N6-(dihydrolipoyl)lysine + NAD+ <=> Enzyme N6-(lipoyl)lysine + NADH + H+ (R07618, EC 1.8.1.4). Catalysed by dihydrolipoyl dehydrogenase: lpdA (DV707_07840), lpdA (DV707_14765).
- 2-Methylacetoacetyl-CoA => Propanoyl-CoA + Acetyl-CoA. Propanoyl-CoA + Acetyl-CoA <=> CoA + 2-Methylacetoacetyl-CoA (R00927, EC 2.3.1.16). Catalysed by acetyl-CoA acyltransferase: DV707_01950.
- Acetyl-CoA <=> Acetoacetyl-CoA. 2 Acetyl-CoA <=> CoA + Acetoacetyl-CoA (R00238, EC 2.3.1.16, 2.3.1.9). Catalysed by acetyl-CoA C-acetyltransferase: DV707_09305, DV707_11105; acetyl-CoA acyltransferase: DV707_01950.
- Acetyl-CoA + Acetoacetyl-CoA => (S)-3-Hydroxy-3-methylglutaryl-CoA. (S)-3-Hydroxy-3-methylglutaryl-CoA + CoA <=> Acetyl-CoA + H2O + Acetoacetyl-CoA (R01978, EC 2.3.3.10). Catalysed by hydroxymethylglutaryl-CoA synthase: DV707_03890.
- (S)-Methylmalonate semialdehyde => Methylmalonate. (S)-Methylmalonate semialdehyde + NAD+ + H2O <=> Methylmalonate + NADH + H+ (R03869, EC 1.2.1.3). Catalysed by aldehyde dehydrogenase (NAD+): DV707_09170, DV707_09485, DV707_14055, DV707_16300.
- L-Valine <=> 3-Methyl-2-oxobutanoic acid. L-Valine + 2-Oxoglutarate <=> 3-Methyl-2-oxobutanoic acid + L-Glutamate (R01214, EC 2.6.1.42). Catalysed by branched-chain amino acid aminotransferase: DV707_02590, DV707_13445.
- L-Isoleucine <=> (S)-3-Methyl-2-oxopentanoic acid. L-Isoleucine + 2-Oxoglutarate <=> (S)-3-Methyl-2-oxopentanoic acid + L-Glutamate (R02199, EC 2.6.1.42). Catalysed by branched-chain amino acid aminotransferase: DV707_02590, DV707_13445.
- L-3-Aminoisobutanoate <=> (S)-Methylmalonate semialdehyde. L-3-Aminoisobutanoate + 2-Oxoglutarate <=> (S)-Methylmalonate semialdehyde + L-Glutamate (R04188, EC 2.6.1.22). Catalysed by 4-aminobutyrate aminotransferase / (S)-3-amino-2-methylpropionate transaminase / 5-aminovalerate transaminase: DV707_08720.

This pathway is Valine, leucine and isoleucine degradation - Halobellus limi.
KEGG pathway hlm00280
Class: Metabolism > Amino acid metabolism
